Pathway: Protein export - Burkholderia ubonensis
KEGG pathway bub03060
Organism: Burkholderia ubonensis (Prokaryotes > Bacteria > Betaproteobacteria > Burkholderia)
Genes are placed on KEGG's reference pathway by orthology. The organism may not use every step.
Class: Genetic Information Processing > Folding, sorting and degradation

The protein export is the active transport of proteins from the cytoplasm to the exterior of the cell, or to the periplasmic compartment in Gram-negative bacteria. The sec dependent pathway is the general protein export system that transports newly synthesized proteins into or across the cell membrane. The translocation channel is formed from a conserved trimeric membrane protein complex, called the Sec61/SecY complex. The twin-arginine translocation (Tat) pathway is another protein transport system that transports folded proteins in bacteria, archaea, and chloroplasts. Many Tat systems comprise three functionally different membrane proteins, TatA, TatB, and TatC, but TatA and TatE seem to have overlapping functions, with TatA having by far the more important role.

Genes:
* secY (BW23_1381): preprotein translocase, SecY subunit [K03076]
* secE (BW23_1415): preprotein translocase, SecE subunit [K03073]
* secG (BW23_2611): preprotein translocase, SecG subunit [K03075]
* secD (BW23_1018): export membrane protein SecD [K03072]
* secF (BW23_1019): export membrane protein SecF [K03074]
* yajC (BW23_1017): preprotein translocase, YajC subunit [K03210]
* yidC (BW23_1719): membrane protein insertase [K03217]
* secA (BW23_1177): preprotein translocase, SecA subunit [K03070; EC 7.4.2.8]
* secB (BW23_2030): protein-export chaperone SecB [K03071]
* ffh (BW23_1144): signal recognition particle protein [K03106; EC 3.6.5.4]
* ftsY (BW23_2075): signal recognition particle-docking protein FtsY [K03110]
* tatA (BW23_1316): twin arginine-targeting translocase, TatA/E family protein [K03116]
* tatB (BW23_1315): twin arginine-targeting protein translocase TatB [K03117]
* tatC (BW23_1314): twin arginine-targeting protein translocase TatC [K03118]
* lepB (BW23_598): signal peptidase I [K03100; EC 3.4.21.89]
* lspA (BW23_2373): signal peptidase II [K03101; EC 3.4.23.36]
